Mycolic acid biosynthesis in Conexibacter woesei DSM 14684

Class: Lipid metabolism. Proteins placed by automatic annotation (unreviewed entries).

Member: enoyl-[acyl-carrier-protein] reductase (NADH) (EC 1.3.1.9). Genes: Cwoe_4156 (D3F5M2)
  a 2,3-saturated acyl-[ACP] + NAD(+) = a (2E)-enoyl-[ACP] + NADH + H(+) [RHEA:10240]
